S-adenosyl-L-methionine biosynthesis in Maribacter aquivivus

Class: Amino-acid biosynthesis. Proteins placed by automatic annotation (unreviewed entries).

Sub-pathway: S-adenosyl-L-methionine from L-methionine
Step 1 of 1: methionine adenosyltransferase (EC 2.5.1.6). Genes: metK (SAMN04488007_3761, A0A1M6V099)
  L-methionine + ATP + H2O = S-adenosyl-L-methionine + phosphate + diphosphate [RHEA:21080]
